(R)-pantothenate biosynthesis in Coniella lustricola

Class: Cofactor biosynthesis. Proteins placed by automatic annotation (unreviewed entries).

Sub-pathway: (R)-pantoate from 3-methyl-2-oxobutanoate
Step 1 of 2: 3-methyl-2-oxobutanoate hydroxymethyltransferase (EC 2.1.2.11). Genes: BD289DRAFT_361455 (A0A2T3AI88)
  (6R)-5,10-methylene-5,6,7,8-tetrahydrofolate + 3-methyl-2-oxobutanoate + H2O = 2-dehydropantoate + (6S)-5,6,7,8-tetrahydrofolate [RHEA:11824]

Sub-pathway: (R)-pantothenate from (R)-pantoate and beta-alanine
Step 1 of 1: pantoate--beta-alanine ligase (AMP-forming) (EC 6.3.2.1). Genes: BD289DRAFT_464059 (A0A2T2ZSK4)
  (R)-pantoate + beta-alanine + ATP = (R)-pantothenate + AMP + diphosphate + H(+) [RHEA:10912]
